# Nitrotoluene degradation - Stakelama tenebrarum
KEGG pathway spzr00633
Organism: Stakelama tenebrarum (Prokaryotes > Bacteria > Alphaproteobacteria > Stakelama)
Derived from the reference map by orthology, which does not show that the pathway is active here.
Class: Metabolism > Xenobiotics biodegradation and metabolism

## Reactions
  Trinitrotoluene => 4-Hydroxylamino-2,6-dinitrotoluene. Trinitrotoluene + 2 NADPH + 2 H+ <=> 4-Hydroxylamino-2,6-dinitrotoluene + 2 NADP+ + H2O (R08014, EC 1.-.-.-). Catalysed by N-ethylmaleimide reductase: G5C33_00890.
  Trinitrotoluene => 4-Hydroxylamino-2,6-dinitrotoluene. Trinitrotoluene + 2 NADH + 2 H+ <=> 4-Hydroxylamino-2,6-dinitrotoluene + 2 NAD+ + H2O (R08017, EC 1.-.-.-). Catalysed by N-ethylmaleimide reductase: G5C33_00890.
  Trinitrotoluene => 2-Hydroxylamino-4,6-dinitrotoluene. Trinitrotoluene + 2 NADH + 2 H+ <=> 2-Hydroxylamino-4,6-dinitrotoluene + 2 NAD+ + H2O (R08042, EC 1.-.-.-). Catalysed by N-ethylmaleimide reductase: G5C33_00890.
